Nitrate reduction (assimilation) in Marininema mesophilum

Class: Nitrogen metabolism. Proteins placed by automatic annotation (unreviewed entries).

Other members. Genes: SAMN05444487_10259 (A0A1H2S069)
